# Integrated stress response (ISR) signaling pathway - Sporosarcina ureilytica
KEGG pathway surl04156
Organism: Sporosarcina ureilytica (Prokaryotes > Bacteria > Bacilli > Sporosarcina)
Genes are placed on KEGG's reference pathway by orthology. The organism may not use every step.
Class: Cellular Processes > Cell growth and death

Genes:
* BI350_00790: tRNA-Met [K14230]
* BI350_04170: tRNA-Met [K14230]
* BI350_05240: tRNA-Met [K14230]
* BI350_05245: tRNA-Met [K14230]
* BI350_05255: tRNA-Met [K14230]
* BI350_05260: tRNA-Met [K14230]
* BI350_10425: molecular chaperone DnaK [K04043]
* BI350_03150: chaperonin GroL [K04077; EC 5.6.1.7]
